Homologous recombination - Citrifermentans bemidjiense
KEGG pathway gbm03440
Organism: Citrifermentans bemidjiense (Prokaryotes > Bacteria > Thermodesulfobacteriota > Citrifermentans)
Derived from the reference map by orthology, which does not show that the pathway is active here.
Class: Genetic Information Processing > Replication and repair

Genes:
  recJ (Gbem_2429): single-stranded DNA-specific exonuclease RecJ [K07462; EC 3.1.-.-]
  ssb (Gbem_3975): single-strand-binding protein [K03111]
  recF (Gbem_0003): DNA replication and repair protein RecF [K03629]
  recO (Gbem_2800): DNA repair protein RecO [K03584]
  recR (Gbem_0210): recombination protein RecR [K06187]
  recA (Gbem_3630): recombinase A [K03553]
  polA (Gbem_0365): DNA polymerase I [K02335; EC 2.7.7.7]
  ruvA (Gbem_3315): Holliday junction DNA helicase RuvA [K03550]
  ruvB (Gbem_3316): Holliday junction DNA helicase RuvB [K03551; EC 5.6.2.4]
  ruvC (Gbem_3314): crossover junction endodeoxyribonuclease RuvC [K01159; EC 3.1.21.10]
  recG (Gbem_1903): ATP-dependent DNA helicase RecG [K03655; EC 5.6.2.4]
  recB (Gbem_0344): exodeoxyribonuclease V, beta subunit [K03582; EC 3.1.11.5]
  recC (Gbem_0345): exodeoxyribonuclease V, gamma subunit [K03583; EC 3.1.11.5]
  recD (Gbem_0343): exodeoxyribonuclease V, alpha subunit [K03581; EC 3.1.11.5]
  Gbem_1221: helicase, RecD/TraA family [K03581; EC 3.1.11.5]
  dnaE-1 (Gbem_3092): DNA polymerase III, alpha subunit [K02337; EC 2.7.7.7]
  dnaN (Gbem_0002): DNA polymerase III, beta subunit [K02338; EC 2.7.7.7]
  dnaX (Gbem_0212): DNA polymerase III, gamma and tau subunits [K02343; EC 2.7.7.7]
  holA (Gbem_0755): DNA polymerase III, delta subunit [K02340; EC 2.7.7.7]
  holB (Gbem_3205): DNA polymerase III, delta-prime subunit [K02341; EC 2.7.7.7]
  Gbem_2021: 3'-to-5' exonuclease, putative [K02342; EC 2.7.7.7]
  priA (Gbem_0185): primosomal protein N', ATP-dependent helicase [K04066; EC 5.6.2.4]
